Pathway: Riboflavin metabolism - Deinococcus radiophilus
KEGG pathway drd00740
Organism: Deinococcus radiophilus (Prokaryotes > Bacteria > Deinococcota > Deinococcus)
Projected from a reference pathway through KEGG orthologs, so not all of it need apply to this organism.
Class: Metabolism > Metabolism of cofactors and vitamins

## Riboflavin biosynthesis, plants and bacteria, GTP => riboflavin/FMN/FAD (module M00125, partly present)
1) GTP => 2,5-Diamino-6-(5-phospho-D-ribosylamino)pyrimidin-4(3H)-one. GTP + 4 H2O <=> Formate + 2,5-Diamino-6-(5-phospho-D-ribosylamino)pyrimidin-4(3H)-one + 2 Orthophosphate (R00425, EC 3.5.4.25). Catalysed by 3,4-dihydroxy 2-butanone 4-phosphate synthase / GTP cyclohydrolase II: LMT64_06575.
2) 2,5-Diamino-6-(5-phospho-D-ribosylamino)pyrimidin-4(3H)-one => 5-Amino-6-(5'-phosphoribosylamino)uracil. 2,5-Diamino-6-(5-phospho-D-ribosylamino)pyrimidin-4(3H)-one + H2O <=> 5-Amino-6-(5'-phosphoribosylamino)uracil + Ammonia (R03459, EC 3.5.4.26). Catalysed by diaminohydroxyphosphoribosylaminopyrimidine deaminase / 5-amino-6-(5-phosphoribosylamino)uracil reductase: ribD (LMT64_06585).
3) 5-Amino-6-(5'-phosphoribosylamino)uracil => 5-Amino-6-(5'-phospho-D-ribitylamino)uracil. 5-Amino-6-(5'-phospho-D-ribitylamino)uracil + NADP+ <=> 5-Amino-6-(5'-phosphoribosylamino)uracil + NADPH + H+ (R03458, EC 1.1.1.193). Catalysed by diaminohydroxyphosphoribosylaminopyrimidine deaminase / 5-amino-6-(5-phosphoribosylamino)uracil reductase: ribD.
4) 5-Amino-6-(5'-phospho-D-ribitylamino)uracil => 5-Amino-6-(1-D-ribitylamino)uracil. Reaction R07280. No gene is listed for this step.
5) New starting compound: D-Ribulose 5-phosphate => L-3,4-Dihydroxybutan-2-one 4-phosphate. D-Ribulose 5-phosphate <=> L-3,4-Dihydroxybutan-2-one 4-phosphate + Formate (R07281, EC 4.1.99.12). Catalysed by 3,4-dihydroxy 2-butanone 4-phosphate synthase / GTP cyclohydrolase II: LMT64_06575.
6) 5-Amino-6-(1-D-ribitylamino)uracil + L-3,4-Dihydroxybutan-2-one 4-phosphate => 6,7-Dimethyl-8-(D-ribityl)lumazine. 5-Amino-6-(1-D-ribitylamino)uracil + L-3,4-Dihydroxybutan-2-one 4-phosphate <=> 6,7-Dimethyl-8-(D-ribityl)lumazine + 2 H2O + Orthophosphate (R04457, EC 2.5.1.78). Catalysed by 6,7-dimethyl-8-ribityllumazine synthase: ribH (LMT64_07865).
7) 6,7-Dimethyl-8-(D-ribityl)lumazine => Riboflavin. 2 6,7-Dimethyl-8-(D-ribityl)lumazine <=> Riboflavin + 5-Amino-6-(1-D-ribitylamino)uracil (R00066, EC 2.5.1.9). Catalysed by riboflavin synthase: LMT64_06580.
8) Riboflavin => FMN. ATP + Riboflavin <=> ADP + FMN (R00549, EC 2.7.1.26). Catalysed by riboflavin kinase / FMN adenylyltransferase: ribF (LMT64_07755).
9) FMN => FAD. ATP + FMN <=> Diphosphate + FAD (R00161, EC 2.7.7.2). Catalysed by riboflavin kinase / FMN adenylyltransferase: ribF.

## Further reactions
- Dimethylallyl phosphate + Reduced FMN => Prenylated FMNH2. Dimethylallyl phosphate + Reduced FMN <=> Prenylated FMNH2 + Orthophosphate (R11225, EC 2.5.1.129). Catalysed by flavin prenyltransferase: LMT64_06710.
- Dimethylallyl diphosphate => Dimethylallyl phosphate. Dimethylallyl diphosphate + H2O <=> Dimethylallyl phosphate + Orthophosphate (R12896, EC 3.6.1.-). Catalysed by ADP-ribose diphosphatase: LMT64_01205, LMT64_07750.
